MapMan bin: Multi-process regulation > phosphatidylinositol and inositol phosphate system > degradation > SAC phosphoinositide phosphatase activities > SAC-group-III phosphoinositide phosphatase
Species: Brassica rapa
Database: MapMan bin assignment (PLAZA 5.0)
Identifier: 27.5.2.7.3
Parent bin: Multi-process regulation > phosphatidylinositol and inositol phosphate system > degradation > SAC phosphoinositide phosphatase activities

Genes assigned to this bin (2):
- BraA07t30125Z
- BraA09t40637Z
